Arginine and proline metabolism - Vulpes lagopus (Arctic fox)
KEGG pathway vlg00330
Organism: Vulpes lagopus (Arctic fox) (Eukaryotes > Animals > Mammals > Carnivora)
Projected from a reference pathway through KEGG orthologs, so not all of it need apply to this organism.
Class: Metabolism > Amino acid metabolism

[Proline metabolism (module M00972, complete in this genome)]
(1) L-Ornithine <=> L-Glutamate 5-semialdehyde. L-Ornithine + 2-Oxoglutarate <=> L-Glutamate 5-semialdehyde + L-Glutamate (R00667, EC 2.6.1.13). Catalysed by ornithine--oxo-acid transaminase: OAT (121485410).
(2) L-Glutamate 5-semialdehyde <=> (S)-1-Pyrroline-5-carboxylate. L-Glutamate 5-semialdehyde <=> (S)-1-Pyrroline-5-carboxylate + H2O (R03314). Non-enzymatic.
(3) (S)-1-Pyrroline-5-carboxylate <=> L-Proline. L-Proline + NAD+ <=> (S)-1-Pyrroline-5-carboxylate + NADH + H+ (R01248, EC 1.5.1.2). Catalysed by pyrroline-5-carboxylate reductase: PYCR1 (121473207), PYCR2 (121484581), PYCR3 (121498988). Alternatively: L-Proline + NADP+ <=> (S)-1-Pyrroline-5-carboxylate + NADPH + H+ (R01251, EC 1.5.1.2). Catalysed by pyrroline-5-carboxylate reductase: PYCR1, PYCR2, PYCR3.
(4) L-Proline => (S)-1-Pyrroline-5-carboxylate. L-Proline + Quinone <=> (S)-1-Pyrroline-5-carboxylate + Hydroquinone (R01253, EC 1.5.5.2). Catalysed by proline dehydrogenase: 121475505.

[Creatine pathway (module M00047, complete in this genome)]
(1) L-Arginine <=> Guanidinoacetate. L-Arginine + Glycine <=> L-Ornithine + Guanidinoacetate (R00565, EC 2.1.4.1). Catalysed by glycine amidinotransferase: GATM (121485564).
(2) Guanidinoacetate => Creatine. S-Adenosyl-L-methionine + Guanidinoacetate <=> S-Adenosyl-L-homocysteine + Creatine (R01883, EC 2.1.1.2). Catalysed by guanidinoacetate N-methyltransferase: GAMT (121495614).
(3) Creatine => Phosphocreatine. ATP + Creatine <=> ADP + Phosphocreatine (R01881, EC 2.7.3.2). Catalysed by creatine kinase: 121475852, 121478295, 121484730, CKMT2 (121489897), CKB (121493836); creatine kinase M-type: CKM (121485664).
(4) Phosphocreatine => Creatinine. Phosphocreatine <=> Creatinine + Orthophosphate (R07420). Non-enzymatic.

[Proline biosynthesis, glutamate => proline (module M00015, complete in this genome)]
(1) L-Glutamate => L-Glutamyl 5-phosphate. ATP + L-Glutamate <=> ADP + L-Glutamyl 5-phosphate (R00239, EC 2.7.2.11). Catalysed by delta-1-pyrroline-5-carboxylate synthetase: ALDH18A1 (121485400).
(2) L-Glutamyl 5-phosphate => L-Glutamate 5-semialdehyde. L-Glutamate 5-semialdehyde + Orthophosphate + NADP+ <=> L-Glutamyl 5-phosphate + NADPH + H+ (R03313, EC 1.2.1.41). Catalysed by glutamate-5-semialdehyde dehydrogenase: 121489481; delta-1-pyrroline-5-carboxylate synthetase: ALDH18A1.
(3) L-Glutamate 5-semialdehyde <=> (S)-1-Pyrroline-5-carboxylate. L-Glutamate 5-semialdehyde <=> (S)-1-Pyrroline-5-carboxylate + H2O (R03314). Non-enzymatic.
(4) (S)-1-Pyrroline-5-carboxylate <=> L-Proline. Reaction R01251 (PYCR1, PYCR2, PYCR3), as in step 3 of module M00972.

[Polyamine biosynthesis, arginine => ornithine => putrescine (module M00134, complete in this genome)]
(1) L-Arginine => L-Ornithine. L-Arginine + H2O <=> L-Ornithine + Urea (R00551, EC 3.5.3.1). Catalysed by arginase: ARG1 (121491531), ARG2 (121492929).
(2) L-Ornithine => Putrescine. L-Ornithine <=> Putrescine + CO2 (R00670, EC 4.1.1.17). Catalysed by ornithine decarboxylase: ODC1 (121492053).

[GABA biosynthesis, eukaryotes, putrescine => GABA (module M00135, complete in this genome)]
(1) Putrescine => N-Acetylputrescine. Reaction R01156. No gene is listed for this step.
(2) N-Acetylputrescine => N4-Acetylaminobutanal. N-Acetylputrescine + H2O + Oxygen <=> N4-Acetylaminobutanal + Ammonia + Hydrogen peroxide (R04025, EC 1.4.3.4). Catalysed by monoamine oxidase: MAOB (121482886), MAOA (121482950).
(3) N4-Acetylaminobutanal => 4-Acetamidobutanoate. N4-Acetylaminobutanal + NAD+ + H2O <=> 4-Acetamidobutanoate + NADH + H+ (R05050, EC 1.2.1.3). Catalysed by aldehyde dehydrogenase (NAD+): ALDH2 (121475533), 121482369, ALDH16A1 (121484865), ALDH1B1 (121495509), ALDH3A2 (121499491); aldehyde dehydrogenase family 9 member A1: ALDH9A1 (121471727); aldehyde dehydrogenase family 7 member A1: ALDH7A1 (121494986).
(4) 4-Acetamidobutanoate => 4-Aminobutanoate. Reaction R01987. No gene is listed for this step.

[Polyamine biosynthesis, arginine => agmatine => putrescine => spermidine (module M00133, partly present)]
(1) L-Arginine => Agmatine. L-Arginine <=> Agmatine + CO2 (R00566, EC 4.1.1.19). Catalysed by arginine decarboxylase: AZIN2 (121497167).
(2) Agmatine => Putrescine. Reaction R01157. No gene is listed for this step.
(3) New starting compound: S-Adenosyl-L-methionine => S-Adenosylmethioninamine. S-Adenosyl-L-methionine + H+ <=> S-Adenosylmethioninamine + CO2 (R00178, EC 4.1.1.50). Catalysed by S-adenosylmethionine decarboxylase: AMD1 (121495948).
(4) S-Adenosylmethioninamine + Putrescine => Spermidine. S-Adenosylmethioninamine + Putrescine <=> 5'-Methylthioadenosine + Spermidine (R01920, EC 2.5.1.16). Catalysed by spermidine synthase: SRM (121496721).

[Further reactions]
L-Glutamate 5-semialdehyde => L-Glutamate. L-Glutamate 5-semialdehyde + NADP+ + H2O <=> L-Glutamate + NADPH + H+ (R13148, EC 1.2.1.88). Catalysed by 1-pyrroline-5-carboxylate dehydrogenase: ALDH4A1 (121497117).
L-Arginine => N(omega)-Hydroxyarginine. L-Arginine + Oxygen + NADPH + H+ <=> N(omega)-Hydroxyarginine + NADP+ + H2O (R00558, EC 1.14.13.39). Catalysed by nitric-oxide synthase, brain: NOS1 (121475796); nitric-oxide synthase, inducible: NOS2 (121472657); nitric-oxide synthase, endothelial: NOS3 (121489275).
N(omega)-Hydroxyarginine => Nitric oxide. NADPH + 2 N(omega)-Hydroxyarginine + 2 Oxygen + H+ <=> NADP+ + 2 Nitric oxide + 2 L-Citrulline + 2 H2O (R00111, EC 1.14.13.39). Catalysed by nitric-oxide synthase, brain: NOS1; nitric-oxide synthase, inducible: NOS2; nitric-oxide synthase, endothelial: NOS3.
4-Guanidinobutanoate <=> 4-Aminobutanoate. 4-Guanidinobutanoate + H2O <=> 4-Aminobutanoate + Urea (R01990, EC 3.5.3.7). Catalysed by taurocyamine/4-guanidinobutanoate/3-guanidinopropanoate hydrolase: AGMAT (121497297).
4-Aminobutanoate => 4-Guanidinobutanoate. L-Arginine + 4-Aminobutanoate <=> L-Ornithine + 4-Guanidinobutanoate (R01989, EC 2.1.4.1). Catalysed by glycine amidinotransferase: GATM.
4-Aminobutanoate <=> Homocarnosine. ATP + L-Histidine + 4-Aminobutanoate <=> ADP + Orthophosphate + Homocarnosine (R01991, EC 6.3.2.11). Catalysed by carnosine synthase: CARNS1 (121472179).
4-Aminobutanoate => Homocarnosine. Homocarnosine + H2O <=> 4-Aminobutanoate + L-Histidine (R01992, EC 3.4.13.18, 3.4.13.20). Catalysed by beta-Ala-His dipeptidase: CNDP1 (121482003); cytosolic nonspecific dipeptidase: CNDP2 (121482006).
Putrescine => 4-Aminobutyraldehyde. Putrescine + Oxygen + H2O <=> 4-Aminobutyraldehyde + Ammonia + Hydrogen peroxide (R01151, EC 1.4.3.22). Catalysed by diamine oxidase: AOC1 (121490161).
4-Aminobutyraldehyde => 4-Aminobutanoate. 4-Aminobutyraldehyde + NADP+ + H2O <=> 4-Aminobutanoate + NADPH + H+ (R01986, EC 1.2.1.3). Catalysed by aldehyde dehydrogenase (NAD+): ALDH2, 121482369, ALDH16A1, ALDH1B1, ALDH3A2; aldehyde dehydrogenase family 9 member A1: ALDH9A1; aldehyde dehydrogenase family 7 member A1: ALDH7A1.
4-Aminobutyraldehyde => 4-Aminobutanoate. 4-Aminobutyraldehyde + NAD+ + H2O <=> 4-Aminobutanoate + NADH + H+ (R02549, EC 1.2.1.3). Catalysed by aldehyde dehydrogenase (NAD+): ALDH2, 121482369, ALDH16A1, ALDH1B1, ALDH3A2; aldehyde dehydrogenase family 9 member A1: ALDH9A1; aldehyde dehydrogenase family 7 member A1: ALDH7A1.
Putrescine => N-Acetylputrescine. Acetyl-CoA + Putrescine <=> CoA + N-Acetylputrescine (R01154, EC 2.3.1.57). Catalysed by diamine N-acetyltransferase: SAT1 (121483506), SAT2 (121501014).
S-Adenosylmethioninamine + Spermidine => Spermine. S-Adenosylmethioninamine + Spermidine <=> 5'-Methylthioadenosine + Spermine (R02869, EC 2.5.1.22). Catalysed by spermine synthase: SMS (121483312), 121488958.
Spermine => Spermidine. Spermine + Oxygen + H2O <=> Spermidine + 3-Aminopropanal + Hydrogen peroxide (R09076, EC 1.5.3.16). Catalysed by spermine oxidase: SMOX (121478379).
L-Glutamate 5-semialdehyde => L-Glutamate. L-Glutamate 5-semialdehyde + NAD+ + H2O <=> L-Glutamate + NADH + H+ (R00245, EC 1.2.1.88). Catalysed by 1-pyrroline-5-carboxylate dehydrogenase: ALDH4A1.
(S)-1-Pyrroline-5-carboxylate => L-Glutamate. (S)-1-Pyrroline-5-carboxylate + NAD+ + 2 H2O <=> L-Glutamate + NADH + H+ (R00707, EC 1.2.1.88). Catalysed by 1-pyrroline-5-carboxylate dehydrogenase: ALDH4A1.
L-Proline => Hydroxyproline. L-Proline + 2-Oxoglutarate + Oxygen <=> Hydroxyproline + Succinate + CO2 (R01252, EC 1.14.11.2). Catalysed by prolyl 4-hydroxylase: P4HA3 (121476560), P4HA1 (121486831), P4HA2 (121495402).
Hydroxyproline => L-1-Pyrroline-3-hydroxy-5-carboxylate. Hydroxyproline + Quinone <=> L-1-Pyrroline-3-hydroxy-5-carboxylate + Hydroquinone (R03295, EC 1.5.5.3). Catalysed by hydroxyproline dehydrogenase: PRODH2 (121484394).
L-1-Pyrroline-3-hydroxy-5-carboxylate => Hydroxyproline. Hydroxyproline + NAD+ <=> L-1-Pyrroline-3-hydroxy-5-carboxylate + NADH + H+ (R03291, EC 1.5.1.2). Catalysed by pyrroline-5-carboxylate reductase: PYCR1, PYCR2, PYCR3.
L-1-Pyrroline-3-hydroxy-5-carboxylate => Hydroxyproline. Hydroxyproline + NADP+ <=> L-1-Pyrroline-3-hydroxy-5-carboxylate + NADPH + H+ (R03293, EC 1.5.1.2). Catalysed by pyrroline-5-carboxylate reductase: PYCR1, PYCR2, PYCR3.
L-4-Hydroxyglutamate semialdehyde => L-erythro-4-Hydroxyglutamate. L-erythro-4-Hydroxyglutamate + NADH + H+ <=> L-4-Hydroxyglutamate semialdehyde + NAD+ + H2O (R05051, EC 1.2.1.88). Catalysed by 1-pyrroline-5-carboxylate dehydrogenase: ALDH4A1.
L-erythro-4-Hydroxyglutamate => (4R)-4-Hydroxy-2-oxoglutarate. L-erythro-4-Hydroxyglutamate + 2-Oxoglutarate <=> (4R)-4-Hydroxy-2-oxoglutarate + L-Glutamate (R05052, EC 2.6.1.1). Catalysed by aspartate aminotransferase, cytoplasmic: GOT1 (121484366), 121487018, GOT1L1 (121489476); aspartate aminotransferase, mitochondrial: GOT2 (121497840).
(4R)-4-Hydroxy-2-oxoglutarate => Glyoxylate + Pyruvate. (4R)-4-Hydroxy-2-oxoglutarate <=> Pyruvate + Glyoxylate (R00471, EC 4.1.3.16). Catalysed by 4-hydroxy-2-oxoglutarate aldolase: HOGA1 (121483974).
L-1-Pyrroline-3-hydroxy-5-carboxylate => L-erythro-4-Hydroxyglutamate. L-1-Pyrroline-3-hydroxy-5-carboxylate + NAD+ + 2 H2O <=> L-erythro-4-Hydroxyglutamate + NADH + H+ (R04444, EC 1.2.1.88). Catalysed by 1-pyrroline-5-carboxylate dehydrogenase: ALDH4A1.
L-1-Pyrroline-3-hydroxy-5-carboxylate => L-erythro-4-Hydroxyglutamate. L-1-Pyrroline-3-hydroxy-5-carboxylate + NADP+ + 2 H2O <=> L-erythro-4-Hydroxyglutamate + NADPH + H+ (R04445, EC 1.2.1.88). Catalysed by 1-pyrroline-5-carboxylate dehydrogenase: ALDH4A1.
D-Proline => 1-Pyrroline-2-carboxylate. D-Proline + Oxygen <=> 1-Pyrroline-2-carboxylate + Hydrogen peroxide (R02894, EC 1.4.3.3). Catalysed by D-amino-acid oxidase: DAO (121475690).
Peptide => L-Proline. Peptide + H2O <=> L-Proline + Peptide (R00135, EC 3.4.11.5). Catalysed by cytosol aminopeptidase: LAP3 (121489378).
trans-3-Hydroxy-L-proline => 1-Pyrroline-2-carboxylate. trans-3-Hydroxy-L-proline <=> 1-Pyrroline-2-carboxylate + H2O (R04374, EC 4.2.1.77). Catalysed by trans-L-3-hydroxyproline dehydratase: L3HYPDH (121493177).

[Modules complete in this genome]
Polyamine biosynthesis, arginine => ornithine => putrescine (M00134)
GABA biosynthesis, eukaryotes, putrescine => GABA (M00135)
Creatine pathway (M00047)
Proline biosynthesis, glutamate => proline (M00015)
Proline degradation, proline => glutamate (M00970)
Proline metabolism (M00972)
